# Vesicle trafficking > multi-pathway trafficking regulation > vesicle tethering > TRAPP-III-complex-specific components

Organism: Cucumis sativus
Source: MapMan bin assignment (MapMan store resource 536)

Vesicle trafficking > multi-pathway trafficking regulation > vesicle tethering > TRAPP-III-complex-specific components > component TRAPPC8/TRS85 (1):
csav3_3g038050

Vesicle trafficking > multi-pathway trafficking regulation > vesicle tethering > TRAPP-III-complex-specific components > component TRAPPC11 (1):
- csav3_6g047940

Vesicle trafficking > multi-pathway trafficking regulation > vesicle tethering > TRAPP-III-complex-specific components > component TRAPPC12 (1):
csav3_6g045650

Identifier: 22.5.2.7
Parent bin: Vesicle trafficking > multi-pathway trafficking regulation > vesicle tethering
Child terms with annotated genes: Vesicle trafficking > multi-pathway trafficking regulation > vesicle tethering > TRAPP-III-complex-specific components > component TRAPPC8/TRS85 (1); Vesicle trafficking > multi-pathway trafficking regulation > vesicle tethering > TRAPP-III-complex-specific components > component TRAPPC11 (1); Vesicle trafficking > multi-pathway trafficking regulation > vesicle tethering > TRAPP-III-complex-specific components > component TRAPPC12 (1)
